One subsystem of EMBL GEMs Dehalobacter restrictus DSM 9455 PER K23 DSM 9455, a genome-scale metabolic model of Dehalobacter restrictus DSM 9455 PER K23 DSM 9455: 4 reactions and 3 genes.
The model file names no subsystems; reactions are grouped by the subsystem or pathway that their identifiers have in BiGG, VMH, KEGG or MetaCyc, so a group may be only a fragment of its pathway.

- Coenzyme A + 4 H+ + O-Succinylbenzoyl-CoA <-> Succinyl-CoA + Benzoyl-CoA in the cytosol. Benzoylsuccinyl-CoA thiolase, no gene assigned.
- 4 H+ + Succinyl-CoA + Benzoate <-> Succinate + Benzoyl-CoA in the cytosol. Succinyl:benzoate CoA transferase, no gene assigned.
- 4-Hydroxybenzoate + Succinyl-CoA <-> Succinate + 4 hydroxybenoyl CoA in the cytosol. Succinyl:4-hydroxybenzoate CoA transferase, no gene assigned.
- 6 H+ + 4 hydroxybenoyl CoA + Ferredoxin (reduced form 4:2) -> H2O + Benzoyl-CoA + Ferredoxin (oxidized form 4:2) in the cytosol. 4-hydroxybenzoylCoA reducatse, encoded by WP_025205968.1 and WP_025205969.1 and WP_025205970.1.

Subsystem: Aromatic Compound degradation